Organism: Rosa chinensis
Source: RchinensisCyc enzyme list, placed on PMN pathways by enzyme name (computationally predicted pathway/genome database)

Reaction steps:
1. trans-caffeate + coenzyme A + ATP => (E)-caffeoyl-CoA + AMP + diphosphate (EC 6.2.1.12)
   no enzyme is linked to this step in the database
2. (E)-caffeoyl-CoA + L-quinate <=> chlorogenate + coenzyme A (EC 2.3.1)
   no enzyme is linked to this step in the database
3. D-glucarate + chlorogenate => 2-O-caffeoylglucarate + L-quinate (EC 2.3.1.98)
   enzyme: chlorogenic acid:glucaric acid O-caffeoyltransferase, encoded by RcHm_v2.0_Chr1g0363081

Genes (1): RcHm_v2.0_Chr1g0363081

The pathway described above is: caffeoylglucarate biosynthesis

Identifier: PWY-6673
Pathway class: Phenylpropanoid Derivative Biosynthesis
Linked pathways: trans-caffeate -> phenylpropanoid biosynthesis, initial reactions
Evidence in the reference record: computational

Summary (from the reference record of this pathway):
In Solanum lycopersicum cotyledons, the major intermediates of phenylpropanoid metabolism are chlorogenic acid and 2-O-caffeoylglucarate. In quantitative analysis these two compounds appear to be in a precursor-product relation. Protein extracts of tomato cotyledons were able to catalyze the formation of caffeoylglucaric acid when chlorogenic acid was supplied as the acyl donor [PMID 16665274]. Glucaric acid is the oxidation product of glucose and 2-O-caffeoylglucarate is the acylated product. The biosynthesis of the hydrocinnamic acid esters has for long been thought be similar to the caffeic acid ester, the chlorogenic acid. Alternate routes of enzymic synthesis are being pursued such as the possibility of chlorogenic acid acting as an acyl donor molecule for caffeoyltransferases [PMID 16667263]. Leaves of Solanum lycopersicum plants accumulate caffeate esters with quinate, glucarate and galactarate. These esters are formed by the action of three enzymes; caffeate CoA ligase, caffeoyl-CoA quinate caffeoyltransferase and chlorogenate-glucarate caffeoyltransferase as shown in the above pathway [PMID 20880851].
